Pathway: Amino sugar and nucleotide sugar metabolism - Anaerocolumna chitinilytica
KEGG pathway acht00520
Organism: Anaerocolumna chitinilytica (Prokaryotes > Bacteria > Clostridia > Anaerocolumna)
Genes are placed on KEGG's reference pathway by orthology. The organism may not use every step.
Class: Metabolism > Glycan biosynthesis and metabolism

## UDP-MurNAc biosynthesis, Fru-6P => UDP-MurNAc (module M00995, complete in this genome)
Step 1: D-Fructose 6-phosphate => D-Glucosamine 6-phosphate. L-Glutamine + D-Fructose 6-phosphate <=> L-Glutamate + D-Glucosamine 6-phosphate (R00768, EC 2.6.1.16). Catalysed by glutamine---fructose-6-phosphate transaminase (isomerizing): glmS (bsdcttw_25280).
Step 2: D-Glucosamine 6-phosphate <=> alpha-D-Glucosamine 1-phosphate. alpha-D-Glucosamine 1-phosphate <=> D-Glucosamine 6-phosphate (R02060, EC 5.4.2.10). Catalysed by phosphoglucosamine mutase: glmM (bsdcttw_04610).
Step 3: alpha-D-Glucosamine 1-phosphate => N-Acetyl-alpha-D-glucosamine 1-phosphate. Acetyl-CoA + alpha-D-Glucosamine 1-phosphate <=> CoA + N-Acetyl-alpha-D-glucosamine 1-phosphate (R05332, EC 2.3.1.157). Catalysed by bifunctional UDP-N-acetylglucosamine pyrophosphorylase / glucosamine-1-phosphate N-acetyltransferase: bsdcttw_12730.
Step 4: N-Acetyl-alpha-D-glucosamine 1-phosphate => UDP-N-acetyl-alpha-D-glucosamine. UTP + N-Acetyl-alpha-D-glucosamine 1-phosphate <=> Diphosphate + UDP-N-acetyl-alpha-D-glucosamine (R00416, EC 2.7.7.23). Catalysed by bifunctional UDP-N-acetylglucosamine pyrophosphorylase / glucosamine-1-phosphate N-acetyltransferase: bsdcttw_12730.
Step 5: UDP-N-acetyl-alpha-D-glucosamine => UDP-N-acetyl-3-(1-carboxyvinyl)-D-glucosamine. Phosphoenolpyruvate + UDP-N-acetyl-alpha-D-glucosamine <=> UDP-N-acetyl-3-(1-carboxyvinyl)-D-glucosamine + Orthophosphate (R00660, EC 2.5.1.7). Catalysed by UDP-N-acetylglucosamine 1-carboxyvinyltransferase: murA2 (bsdcttw_48670), murA1 (bsdcttw_26860), murA (bsdcttw_32260).
Step 6: UDP-N-acetyl-3-(1-carboxyvinyl)-D-glucosamine => UDP-N-acetylmuramate. UDP-N-acetylmuramate + NAD+ <=> UDP-N-acetyl-3-(1-carboxyvinyl)-D-glucosamine + NADH + H+ (R03191, EC 1.3.1.98). Catalysed by UDP-N-acetylmuramate dehydrogenase: murB (bsdcttw_42360). Alternatively: UDP-N-acetylmuramate + NADP+ <=> UDP-N-acetyl-3-(1-carboxyvinyl)-D-glucosamine + NADPH + H+ (R03192, EC 1.3.1.98). Catalysed by UDP-N-acetylmuramate dehydrogenase: murB.

## UDP-Gal biosynthesis, Gal => UDP-Gal (module M00554, complete in this genome)
Step 1: alpha-D-Galactose => alpha-D-Galactose 1-phosphate. ATP + alpha-D-Galactose <=> ADP + alpha-D-Galactose 1-phosphate (R01092, EC 2.7.1.6). Catalysed by galactokinase: galK (bsdcttw_24530).
Step 2: alpha-D-Galactose 1-phosphate <=> UDP-alpha-D-galactose. UDP-glucose + alpha-D-Galactose 1-phosphate <=> D-Glucose 1-phosphate + UDP-alpha-D-galactose (R00955, EC 2.7.7.12). Catalysed by UDPglucose--hexose-1-phosphate uridylyltransferase: galT (bsdcttw_24550).

## UDP-Galf biosynthesis, UDP-Glc => UDP-Galf (module M01004, complete in this genome)
Step 1: UDP-glucose <=> UDP-alpha-D-galactose (R00291, EC 5.1.3.2). Catalysed by UDP-glucose 4-epimerase: GalE (bsdcttw_24540), galE (bsdcttw_45680).
Step 2: UDP-alpha-D-galactose <=> UDP-alpha-D-galactofuranose (R00505, EC 5.4.99.9). Catalysed by UDP-galactopyranose mutase: bsdcttw_33340.

## UDP-Glc biosynthesis, Glc => UDP-Glc (module M00549, partly present)
Step 1: alpha-D-Glucose => alpha-D-Glucose 6-phosphate. ATP + alpha-D-Glucose <=> ADP + alpha-D-Glucose 6-phosphate (R01786, EC 2.7.1.2). Catalysed by glucokinase: bsdcttw_24930, glcK (bsdcttw_42370).
Step 2: alpha-D-Glucose 6-phosphate <=> D-Glucose 1-phosphate. D-Glucose 1-phosphate <=> alpha-D-Glucose 6-phosphate (R00959, EC 5.4.2.2). Catalysed by phosphoglucomutase: bsdcttw_39920, bsdcttw_44170.
Step 3: D-Glucose 1-phosphate <=> UDP-glucose. Reaction R00289. No gene is listed for this step.

## GDP-Man biosynthesis, Fru-6P => GDP-Man (module M01000, partly present)
Step 1: D-Fructose 6-phosphate <=> D-Mannose 6-phosphate. D-Mannose 6-phosphate <=> D-Fructose 6-phosphate (R00772, EC 5.3.1.8). Catalysed by mannose-6-phosphate isomerase: manA (bsdcttw_25180); mannose-1-phosphate guanylyltransferase / mannose-6-phosphate isomerase: bsdcttw_42540.
Step 2: D-Mannose 6-phosphate <=> D-Mannose 1-phosphate. Reaction R01818. No gene is listed for this step.
Step 3: D-Mannose 1-phosphate <=> GDP-mannose. GTP + D-Mannose 1-phosphate <=> Diphosphate + GDP-mannose (R00885, EC 2.7.7.13). Catalysed by mannose-1-phosphate guanylyltransferase / mannose-6-phosphate isomerase: bsdcttw_42540.

## Further reactions
  UDP-glucose => UDP-glucuronate. UDP-glucose + H2O + 2 NAD+ <=> UDP-glucuronate + 2 NADH + 2 H+ (R00286, EC 1.1.1.22). Catalysed by UDPglucose 6-dehydrogenase: ugd (bsdcttw_45170).
  D-Glucosamine 6-phosphate => D-Fructose 6-phosphate. D-Glucosamine 6-phosphate + H2O <=> D-Fructose 6-phosphate + Ammonia (R00765, EC 3.5.99.6). Catalysed by glucosamine-6-phosphate deaminase: nagB_1 (bsdcttw_01220), nagB_2 (bsdcttw_16720), nagB_3 (bsdcttw_24280).
  UDP-N-acetyl-alpha-D-glucosamine <=> UDP-N-acetyl-D-mannosamine (R00420, EC 5.1.3.14). Catalysed by UDP-N-acetylglucosamine 2-epimerase (non-hydrolysing): mnaA (bsdcttw_38540).
  Chitin => N-Acetyl-D-glucosamine. Chitin + H2O <=> N-Acetyl-D-glucosamine + Chitin (R01206, EC 3.2.1.14). Catalysed by chitinase: bsdcttw_02630, bsdcttw_11990, bsdcttw_20450.
  N-Acetyl-D-mannosamine 6-phosphate <=> N-Acetyl-D-glucosamine 6-phosphate. N-Acetyl-D-glucosamine 6-phosphate <=> N-Acetyl-D-mannosamine 6-phosphate (R02087, EC 5.1.3.9). Catalysed by N-acylglucosamine-6-phosphate 2-epimerase: nanE (bsdcttw_44990).
  N-Acetyl-D-glucosamine 6-phosphate => D-Glucosamine 6-phosphate. N-Acetyl-D-glucosamine 6-phosphate + H2O <=> D-Glucosamine 6-phosphate + Acetate (R02059, EC 3.5.1.25). Catalysed by N-acetylglucosamine-6-phosphate deacetylase: bsdcttw_16730, bsdcttw_24270.
  N-Acetyl-D-glucosamine => N-Acetyl-D-glucosamine 6-phosphate. Protein N(pi)-phospho-L-histidine + N-Acetyl-D-glucosamine <=> Protein histidine + N-Acetyl-D-glucosamine 6-phosphate (R05199, EC 2.7.1.193). Catalysed by N-acetylglucosamine PTS system EIICBA or EIICB component: bsdcttw_39500.
  Chitin => Chitobiose. Chitin + H2O <=> Chitobiose + Chitin (R02334, EC 3.2.1.14). Catalysed by chitinase: bsdcttw_02630, bsdcttw_11990, bsdcttw_20450.
  Chitobiose => N-Acetyl-D-glucosamine. Chitobiose + H2O <=> 2 N-Acetyl-D-glucosamine (R00022, EC 3.2.1.52). Catalysed by beta-N-acetylhexosaminidase: bsdcttw_12180, bsdcttw_18990; hexosaminidase: bsdcttw_45070.
  Chitobiose => N-Acetyl-D-glucosamine + N-Acetyl-alpha-D-glucosamine 1-phosphate. Chitobiose + Orthophosphate <=> N-Acetyl-D-glucosamine + N-Acetyl-alpha-D-glucosamine 1-phosphate (R09942, EC 2.4.1.280). Catalysed by N,N'-diacetylchitobiose phosphorylase: bsdcttw_07300, bsdcttw_23160.
  alpha-D-Glucose 6-phosphate <=> beta-D-Fructose 6-phosphate (R02740, EC 5.3.1.9). Catalysed by glucose-6-phosphate isomerase: pgi (bsdcttw_00650).
  alpha-D-Glucose 6-phosphate <=> D-Fructose 6-phosphate (R13199, EC 5.3.1.9). Catalysed by glucose-6-phosphate isomerase: pgi.
  D-Glucose 1-phosphate <=> ADP-glucose. ATP + D-Glucose 1-phosphate <=> Diphosphate + ADP-glucose (R00948, EC 2.7.7.27). Catalysed by glucose-1-phosphate adenylyltransferase: bsdcttw_47270, glgC (bsdcttw_47280).
  1,4-beta-D-Xylan => D-Xylose. D-Xylose + 1,4-beta-D-Xylan <=> 1,4-beta-D-Xylan + H2O (R01433, EC 3.2.1.37). Catalysed by xylan 1,4-beta-xylosidase: xynB2 (bsdcttw_09540), bsdcttw_31090.
  UDP-L-arabinose <=> UDP-L-arabinofuranose (R09009, EC 5.4.99.9). Catalysed by UDP-galactopyranose mutase: bsdcttw_33340.
  Arabinan => L-Arabinose. Arabinan + H2O <=> Arabinan + L-Arabinose (R01762, EC 3.2.1.55). Catalysed by alpha-L-arabinofuranosidase: abfA (bsdcttw_12990).
  D-Fructose => D-Fructose 6-phosphate. ATP + D-Fructose <=> ADP + D-Fructose 6-phosphate (R00760, EC 2.7.1.4). Catalysed by fructokinase: bsdcttw_02400, scrK (bsdcttw_12670).

## Other genes on the map
  wbtE (bsdcttw_27050): UDP-N-acetyl-D-galactosamine dehydrogenase [K02474; EC 1.1.1.136, 1.1.1.-]
  bsdcttw_26940: capsular polysaccharide biosynthesis protein [K15894; EC 4.2.1.115]
  rfbD (bsdcttw_42530): GDP-mannose 4,6-dehydratase [K01711; EC 4.2.1.47]
  bsdcttw_45340: hypothetical protein [K13010; EC 2.6.1.102]

## Modules complete in this genome
  UDP-Gal biosynthesis, Gal => UDP-Gal (M00554)
  UDP-GlcNAc biosynthesis, prokaryotes, Fru-6P => UDP-GlcNAc (M00909)
  UDP-MurNAc biosynthesis, Fru-6P => UDP-MurNAc (M00995)
  UDP-Galf biosynthesis, UDP-Glc => UDP-Galf (M01004)
